Thiamine metabolism - Acidimicrobium ferrooxidans
KEGG pathway afo00730
Organism: Acidimicrobium ferrooxidans (Prokaryotes > Bacteria > Actinomycetota > Acidimicrobium)
Genes are placed on KEGG's reference pathway by orthology. The organism may not use every step.
Only part of this genome's gene assignments is listed here.
Class: Metabolism > Metabolism of cofactors and vitamins

Thiamine biosynthesis, prokaryotes, AIR (+ DXP/glycine) => TMP/TPP (module M00895, partly present):
1) Sulfur-carrier protein => Adenylyl-[sulfur-carrier protein]. Reaction R07459.
2) Adenylyl-[sulfur-carrier protein] => Thiocarboxy-[sulfur-carrier protein]. Reaction R07461.
3) New starting compound: Glycine => Iminoglycine. Glycine + Oxygen <=> Iminoglycine + Hydrogen peroxide (R07463, EC 1.4.3.19). Catalysed by glycine oxidase: Afer_1152.
4) 1-Deoxy-D-xylulose 5-phosphate + Iminoglycine + Thiocarboxy-[sulfur-carrier protein] => 2-[(2R,5Z)-2-Carboxy-4-methylthiazol-5(2H)-ylidene]ethyl phosphate. 1-Deoxy-D-xylulose 5-phosphate + Iminoglycine + Thiocarboxy-[sulfur-carrier protein] <=> 2-[(2R,5Z)-2-Carboxy-4-methylthiazol-5(2H)-ylidene]ethyl phosphate + Sulfur-carrier protein + 2 H2O (R10247, EC 2.8.1.10). Catalysed by thiazole synthase: Afer_1154.
5) 2-[(2R,5Z)-2-Carboxy-4-methylthiazol-5(2H)-ylidene]ethyl phosphate => 2-(2-Carboxy-4-methylthiazol-5-yl)ethyl phosphate. Reaction R09977.
6) New starting compound: Aminoimidazole ribotide => 4-Amino-2-methyl-5-(phosphooxymethyl)pyrimidine. Aminoimidazole ribotide + S-Adenosyl-L-methionine <=> 4-Amino-2-methyl-5-(phosphooxymethyl)pyrimidine + 5'-Deoxyadenosine + L-Methionine + Formate + CO (R03472, EC 4.1.99.17). Catalysed by phosphomethylpyrimidine synthase: Afer_1859.
7) 4-Amino-2-methyl-5-(phosphooxymethyl)pyrimidine => 4-Amino-5-hydroxymethyl-2-methylpyrimidine diphosphate. ATP + 4-Amino-2-methyl-5-(phosphooxymethyl)pyrimidine <=> ADP + 4-Amino-5-hydroxymethyl-2-methylpyrimidine diphosphate (R04509, EC 2.7.4.7). Catalysed by hydroxymethylpyrimidine/phosphomethylpyrimidine kinase: Afer_1155.
8) 4-Amino-5-hydroxymethyl-2-methylpyrimidine diphosphate + 2-(2-Carboxy-4-methylthiazol-5-yl)ethyl phosphate => Thiamin monophosphate. 4-Amino-5-hydroxymethyl-2-methylpyrimidine diphosphate + 2-(2-Carboxy-4-methylthiazol-5-yl)ethyl phosphate <=> Thiamin monophosphate + Diphosphate + CO2 (R10712, EC 2.5.1.3). Catalysed by thiamine-phosphate pyrophosphorylase: Afer_0711.
9) Thiamin monophosphate => Thiamin diphosphate. ATP + Thiamin monophosphate <=> ADP + Thiamin diphosphate (R00617, EC 2.7.4.16). Catalysed by thiamine-monophosphate kinase: Afer_0692.

Thiamine salvage pathway, HMP/HET => TMP (module M00899, partly present):
1) 5-(2-Hydroxyethyl)-4-methylthiazole => 4-Methyl-5-(2-phosphooxyethyl)thiazole. Reaction R04448.
2) New starting compound: 4-Amino-5-hydroxymethyl-2-methylpyrimidine => 4-Amino-2-methyl-5-(phosphooxymethyl)pyrimidine. ATP + 4-Amino-5-hydroxymethyl-2-methylpyrimidine <=> ADP + 4-Amino-2-methyl-5-(phosphooxymethyl)pyrimidine (R03471, EC 2.7.1.49). Catalysed by hydroxymethylpyrimidine/phosphomethylpyrimidine kinase: Afer_1155.
3) 4-Amino-2-methyl-5-(phosphooxymethyl)pyrimidine => 4-Amino-5-hydroxymethyl-2-methylpyrimidine diphosphate. Reaction R04509 (Afer_1155), as in step 7 of module M00895.
4) 4-Amino-5-hydroxymethyl-2-methylpyrimidine diphosphate + 4-Methyl-5-(2-phosphooxyethyl)thiazole => Thiamin monophosphate. 4-Amino-5-hydroxymethyl-2-methylpyrimidine diphosphate + 4-Methyl-5-(2-phosphooxyethyl)thiazole <=> Diphosphate + Thiamin monophosphate (R03223, EC 2.5.1.3). Catalysed by thiamine-phosphate pyrophosphorylase: Afer_0711.

Further reactions:
* Thiamin diphosphate => Thiamin triphosphate. Thiamin diphosphate + ADP <=> Thiamin triphosphate + AMP (R11319, EC 2.7.4.3). Catalysed by adenylate kinase: Afer_0419.
* D-Glyceraldehyde 3-phosphate + Pyruvate => 1-Deoxy-D-xylulose 5-phosphate. Pyruvate + D-Glyceraldehyde 3-phosphate <=> 1-Deoxy-D-xylulose 5-phosphate + CO2 (R05636, EC 2.2.1.7). Catalysed by 1-deoxy-D-xylulose-5-phosphate synthase: Afer_0479.
* [Enzyme]-cysteine + L-Cysteine => [Enzyme]-S-sulfanylcysteine. [Enzyme]-cysteine + L-Cysteine <=> [Enzyme]-S-sulfanylcysteine + L-Alanine (R07460, EC 2.8.1.7). Catalysed by cysteine desulfurase: Afer_0500.
